Pathway: Ascorbate and aldarate metabolism - Pseudoduganella plicata
KEGG pathway mpli00053
Organism: Pseudoduganella plicata (Prokaryotes > Bacteria > Betaproteobacteria > Pseudoduganella)
Genes are placed on KEGG's reference pathway by orthology. The organism may not use every step.
Class: Metabolism > Carbohydrate metabolism

Reactions:
  L-Gulonate <=> L-Gulono-1,4-lactone. L-Gulono-1,4-lactone + H2O <=> L-Gulonate (R02933, EC 3.1.1.17). Catalysed by gluconolactonase: E1742_24980.
  D-Glucuronolactone <=> D-Glucarate. D-Glucuronolactone + NAD+ + 2 H2O <=> D-Glucarate + NADH + H+ (R02957, EC 1.2.1.3). Catalysed by aldehyde dehydrogenase (NAD+): E1742_21450.
  D-Glucarate <=> 5-Dehydro-4-deoxy-D-glucarate. D-Glucarate <=> 5-Dehydro-4-deoxy-D-glucarate + H2O (R02752, EC 4.2.1.40). Catalysed by glucarate dehydratase: gudD (E1742_01995), E1742_23125.
  5-Dehydro-4-deoxy-D-glucarate <=> 2,5-Dioxopentanoate. 5-Dehydro-4-deoxy-D-glucarate <=> 2,5-Dioxopentanoate + H2O + CO2 (R02279, EC 4.2.1.41). Catalysed by 5-dehydro-4-deoxyglucarate dehydratase: kdgD (E1742_13120).
  2,5-Dioxopentanoate <=> 2-Oxoglutarate. 2,5-Dioxopentanoate + NADP+ + H2O <=> 2-Oxoglutarate + NADPH + H+ (R00264, EC 1.2.1.26, 1.2.1.3). Catalysed by aldehyde dehydrogenase (NAD+): E1742_21450; 2,5-dioxopentanoate dehydrogenase: E1742_06265, E1742_06710, E1742_13125.
  D-Glucarate <=> 2-Dehydro-3-deoxy-D-glucarate. D-Glucarate <=> 2-Dehydro-3-deoxy-D-glucarate + H2O (R08056, EC 4.2.1.40). Catalysed by glucarate dehydratase: gudD, E1742_23125.
  D-Galacturonate => D-Galactaro-1,5-lactone. D-Galacturonate + NAD+ <=> D-Galactaro-1,5-lactone + NADH + H+ (R10841, EC 1.1.1.203). Catalysed by uronate dehydrogenase: E1742_11930.
  L-Arabinonate <=> 2-Dehydro-3-deoxy-L-arabinonate. L-Arabinonate <=> 2-Dehydro-3-deoxy-L-arabinonate + H2O (R02522, EC 4.2.1.25). Catalysed by L-arabonate dehydrase: E1742_06275.
